One subsystem of 2079482.3 (emmamglass/ProbioticsAndWomensHealth), a genome-scale metabolic model of Corynebacterium neomassiliense: 11 reactions and 21 genes.
The model file names no subsystems; reactions are grouped by the subsystem or pathway that their identifiers have in BiGG, VMH, KEGG or MetaCyc, so a group may be only a fragment of its pathway.
Identifiers like mab:MAB_4351 are KEGG genes, often of other species, which seem to stand in for this genome's matching genes.

- Triglyceride + H2O <=> 1,2-Diacyl-sn-glycerol + Fatty acid + H+ in the cytosol. Triacylglycerol acylhydrolase (EC 3.1.1.3), encoded by mab:MAB_4351 or cva:CVAR_0541 or cter:A606_09940 or cgy:CGLY_13240.
- CoA + Triglyceride <=> Acyl-CoA + 1,2-Diacyl-sn-glycerol in the cytosol. Acyl-Coa:1,2-Diacyl-Sn-Glycerol O-Acyltransferase (EC 2.3.1.20), encoded by cted:CTEST_01425 or gta:BCM27_01545 or pmad:BAY61_19705 or cgy:CGLY_15090 or gbr:Gbro_0210.
- 1,2-Diacyl-sn-glycerol + H2O <=> Carboxylic acid + H+ + Glyceride in the cytosol. Diacylglycerol Acylhydrolase (EC 3.1.1.3, 3.1.1.79), encoded by mab:MAB_4351 or cva:CVAR_0541 or cter:A606_09940 or cgy:CGLY_13240.
- Glyceride + H2O <=> Carboxylic acid + H+ + Glycerol in the cytosol. Monoacylglycerol Acylhydrolase (EC 3.1.1.23, 3.1.1.79), encoded by spir:CWM47_29270.
- ATP + Glycerol <=> ADP + H+ + Glycerol-3-phosphate in the cytosol. ATP:glycerol 3-phosphotransferase (EC 2.7.1.30), encoded by cva:CVAR_2209.
- Glycerol-3-phosphate + H2O => Glycerol + Phosphate in the cytosol. Sn-Glycerol-3-Phosphate Phosphohydrolase (EC 3.1.3.21), encoded by mhib:MHIB_13000 or cva:CVAR_1265.
- Diglucosyl-diacylglycerol + Phosphatidylglycerol <=> Glycerophosphoglycoglycerolipid + 1,2-Diacyl-sn-glycerol in the cytosol. Phosphatidylglycerol:Membrane-Derived-Oligosaccharide-D-Glucose Glycerophosphotransferase (EC 2.7.8.20), encoded by orn:DV701_17895.
- ATP + 1,2-Diacyl-sn-glycerol <=> ADP + H+ + 1,2-diacyl-sn-glycerol 3-phosphate in the cytosol. ATP:1,2-diacylglycerol 3-phosphotransferase (EC 2.7.1.107), encoded by magx:XM1_1102.
- UDP-glucose + 1,2-Diacyl-sn-glycerol <=> Glcbeta1->3acyl2Gro + UDP in the cytosol. UDPglucose:1,2-diacylglycerol 3-D-glucosyltransferase (EC 2.4.1.157, 2.4.1.336), encoded by gob:Gobs_4704.
- D-Glyceraldehyde + H2O + NAD => Glycerate + NADH + 2 H+ in the cytosol. D-Glyceraldehyde:Nad+ Oxidoreductase (EC 1.2.1.3), encoded by saq:Sare_0238 or cnc:CNE_BB1p05400 or bme:BMEII0141 or sld:T261_0279.
- Glycerone + ATP <=> ADP + H+ + Glycerone-phosphate in the cytosol. ATP:glycerone phosphotransferase (EC 2.7.1.29), encoded by cee:CENDO_00155.

Genes: mhib:MHIB_13000, cva:CVAR_1265, spir:CWM47_29270, mab:MAB_4351, cva:CVAR_0541, cter:A606_09940, cgy:CGLY_13240, cva:CVAR_2209, cted:CTEST_01425, gta:BCM27_01545, pmad:BAY61_19705, cgy:CGLY_15090, gbr:Gbro_0210, orn:DV701_17895, saq:Sare_0238, cnc:CNE_BB1p05400, bme:BMEII0141, sld:T261_0279, cee:CENDO_00155, magx:XM1_1102, gob:Gobs_4704

Subsystem: Glycerolipid metabolism